MapMan bin: Chromatin organisation > chromatin remodeling complexes > ATPase core components > Rad54-like group > Rad54 chromatin remodeling factor
Species: Chondrus crispus
Database: MapMan bin assignment (Mercator4 X4, Ensembl Plants 39)
Identifier: 12.4.1.3.1
Parent bin: Chromatin organisation > chromatin remodeling complexes > ATPase core components > Rad54-like group

Genes assigned to this bin (1):
- CHC_T00000137001 (hypothetical protein)
